EMBL GEMs Halobacillus massiliensis Marseille P3554: Fatty Acid Degradation
Organism: Halobacillus massiliensis Marseille P3554
3 reactions and 9 genes.
The model file names no subsystems; reactions are grouped by the subsystem or pathway that their identifiers have in BiGG, VMH, KEGG or MetaCyc, so a group may be only a fragment of its pathway.

1. Acyl-CoA dehydrogenase (butanoyl-CoA) (ACOAD1), EC 1.3.99.2
   Crotonoyl-CoA + H+ + NADH → Butanoyl-CoA + NAD+  (cytosol)
   Genes: WP_082232636.1 or WP_082232637.1 or WP_082233475.1 or WP_082234084.1 or WP_082236082.1

2. Acyl-CoA dehydrogenase (hexanoyl-CoA) (ACOAD2), EC 1.3.1.44
   H+ + Trans-Hex-2-enoyl-CoA + NADH → Hexanoyl-CoA (n-C6:0CoA) + NAD+  (cytosol)
   Genes: WP_082232636.1 or WP_082232637.1

3. Fatty acid  CoA ligase  tetradecanoate (FACOAL140)
   ATP + CoA + Tetradecanoate (n-C14:0) → AMP + Diphosphate + Tetradecanoyl-CoA (n-C14:0CoA)  (cytosol)
   Genes: WP_082233159.1 or WP_082233650.1 or WP_082234083.1 or WP_082234695.1